IMP biosynthesis via de novo pathway in Emergomyces pasteurianus Ep9510

Class: Purine metabolism. Proteins placed by automatic annotation (unreviewed entries).

Sub-pathway: 5-amino-1-(5-phospho-D-ribosyl)imidazole from N(2)-formyl-N(1)-(5-phospho-D-ribosyl)glycinamide
Step 1 of 2: phosphoribosylformylglycinamidine synthase (EC 6.3.5.3). Genes: AJ78_06128 (A0A1J9PZU1)
  N(2)-formyl-N(1)-(5-phospho-beta-D-ribosyl)glycinamide + L-glutamine + ATP + H2O = 2-formamido-N(1)-(5-O-phospho-beta-D-ribosyl)acetamidine + L-glutamate + ADP + phosphate + H(+) [RHEA:17129]
Step 2 of 2: phosphoribosylformylglycinamidine cyclo-ligase (EC 6.3.3.1); phosphoribosylamine--glycine ligase (EC 6.3.4.13). Genes: AJ78_07409 (A0A1J9P734)
  2-formamido-N(1)-(5-O-phospho-beta-D-ribosyl)acetamidine + ATP = 5-amino-1-(5-phospho-beta-D-ribosyl)imidazole + ADP + phosphate + H(+) [RHEA:23032]
  5-phospho-beta-D-ribosylamine + glycine + ATP = N(1)-(5-phospho-beta-D-ribosyl)glycinamide + ADP + phosphate + H(+) [RHEA:17453]

Sub-pathway: 5-amino-1-(5-phospho-D-ribosyl)imidazole-4-carboxylate from 5-amino-1-(5-phospho-D-ribosyl)imidazole (carboxylase route)
Step 1 of 1: phosphoribosylaminoimidazole carboxylase (EC 4.1.1.21). Genes: AJ78_02672 (A0A1J9QAH5)
  5-amino-1-(5-phospho-D-ribosyl)imidazole-4-carboxylate + H(+) = 5-amino-1-(5-phospho-beta-D-ribosyl)imidazole + CO2 [RHEA:10792]

Sub-pathway: 5-amino-1-(5-phospho-D-ribosyl)imidazole-4-carboxamide from 5-amino-1-(5-phospho-D-ribosyl)imidazole-4-carboxylate
Step 2 of 2: adenylosuccinate lyase (EC 4.3.2.2). Genes: AJ78_03860 (A0A1J9QL40)
  (2S)-2-[5-amino-1-(5-phospho-beta-D-ribosyl)imidazole-4-carboxamido]succinate = 5-amino-1-(5-phospho-beta-D-ribosyl)imidazole-4-carboxamide + fumarate [RHEA:23920]
  N(6)-(1,2-dicarboxyethyl)-AMP = fumarate + AMP [RHEA:16853]

Not placed at a step:
Other members. Genes: AJ78_05178 (A0A1J9PEQ1), AJ78_02639 (A0A1J9PLF3), AJ78_01291 (A0A1J9QS13)
